# O-Antigen nucleotide sugar biosynthesis - Haloarcula taiwanensis
KEGG pathway hta00541
Organism: Haloarcula taiwanensis (Prokaryotes > Archaea > Methanobacteriota > Haloarcula)
Derived from the reference map by orthology, which does not show that the pathway is active here.
Class: Metabolism > Glycan biosynthesis and metabolism

UDP-ManNAcA biosynthesis, UDP-GlcNAc => UDP-ManNAcA (module M01014, complete in this genome)
1) UDP-N-acetyl-alpha-D-glucosamine <=> UDP-N-acetyl-D-mannosamine (R00420, EC 5.1.3.14). Catalysed by UDP-N-acetylglucosamine 2-epimerase (non-hydrolysing): BVU17_16925.
2) UDP-N-acetyl-D-mannosamine => UDP-N-acetyl-D-mannosaminouronate. UDP-N-acetyl-D-mannosamine + 2 NAD+ + H2O <=> UDP-N-acetyl-D-mannosaminouronate + 2 NADH + 2 H+ (R03317, EC 1.1.1.336). Catalysed by UDP-N-acetyl-D-mannosaminuronic acid dehydrogenase: BVU17_16930.

Further reactions
UDP-glucose => UDP-glucuronate. UDP-glucose + H2O + 2 NAD+ <=> UDP-glucuronate + 2 NADH + 2 H+ (R00286, EC 1.1.1.22). Catalysed by UDPglucose 6-dehydrogenase: BVU17_02270.
D-Glucose 1-phosphate => dTDP-glucose. dTTP + D-Glucose 1-phosphate <=> Diphosphate + dTDP-glucose (R02328, EC 2.7.7.24). Catalysed by glucose-1-phosphate thymidylyltransferase: BVU17_02240, BVU17_02265, BVU17_06300, BVU17_12020, BVU17_13555, BVU17_16160; UDP-N-acetylglucosamine diphosphorylase / glucose-1-phosphate thymidylyltransferase / UDP-N-acetylgalactosamine diphosphorylase / glucosamine-1-phosphate N-acetyltransferase / galactosamine-1-phosphate N-acetyltransferase: BVU17_08150.
D-Mannose 1-phosphate <=> GDP-mannose. GTP + D-Mannose 1-phosphate <=> Diphosphate + GDP-mannose (R00885, EC 2.7.7.13). Catalysed by mannose-1-phosphate guanylyltransferase: BVU17_00140.
N-Acetyl-alpha-D-glucosamine 1-phosphate => UDP-N-acetyl-alpha-D-glucosamine. UTP + N-Acetyl-alpha-D-glucosamine 1-phosphate <=> Diphosphate + UDP-N-acetyl-alpha-D-glucosamine (R00416, EC 2.7.7.23). Catalysed by UDP-N-acetylglucosamine diphosphorylase / glucose-1-phosphate thymidylyltransferase / UDP-N-acetylgalactosamine diphosphorylase / glucosamine-1-phosphate N-acetyltransferase / galactosamine-1-phosphate N-acetyltransferase: BVU17_08150.

Modules complete in this genome
UDP-ManNAcA biosynthesis, UDP-GlcNAc => UDP-ManNAcA (M01014)
